# Photosynthesis > photophosphorylation > photosystem II > PS-II complex > reaction center complex

Organism: Solanum lycopersicum
Source: MapMan bin assignment (MapMan store resource 539)

Photosynthesis > photophosphorylation > photosystem II > PS-II complex > reaction center complex > component D1/PsbA (5):
- Solyc00g500296
- Solyc00g500200
- psbA (photosystem II protein D1)
- Solyc00g500130
- Solyc00g500329

Photosynthesis > photophosphorylation > photosystem II > PS-II complex > reaction center complex > component D2/PsbD (4):
Solyc00g500206, Solyc00g500136, psbD, Solyc00g500054

Photosynthesis > photophosphorylation > photosystem II > PS-II complex > reaction center complex > component CP47/PsbB (3):
psbB, Solyc00g500024, Solyc00g500071

Photosynthesis > photophosphorylation > photosystem II > PS-II complex > reaction center complex > component CP43/PsbC (4):
psbC Solyc00g500054 Solyc00g500136 Solyc00g500206

Photosynthesis > photophosphorylation > photosystem II > PS-II complex > reaction center complex > cytochrome b559 heterodimer (5):
psbE psbF Solyc00g500021 Solyc00g500068 Solyc10g045230

Photosynthesis > photophosphorylation > photosystem II > PS-II complex > reaction center complex > component PsbI (7):
Solyc00g500202, Solyc00g500331, Solyc00g500049, Solyc00g500132, Solyc07g150117, psbI, Solyc00g500293

Identifier: 1.1.1.2.1
Parent bin: Photosynthesis > photophosphorylation > photosystem II > PS-II complex
Child terms with annotated genes: Photosynthesis > photophosphorylation > photosystem II > PS-II complex > reaction center complex > component D1/PsbA (5); Photosynthesis > photophosphorylation > photosystem II > PS-II complex > reaction center complex > component D2/PsbD (4); Photosynthesis > photophosphorylation > photosystem II > PS-II complex > reaction center complex > component CP47/PsbB (3); Photosynthesis > photophosphorylation > photosystem II > PS-II complex > reaction center complex > component CP43/PsbC (4); Photosynthesis > photophosphorylation > photosystem II > PS-II complex > reaction center complex > cytochrome b559 heterodimer (5); Photosynthesis > photophosphorylation > photosystem II > PS-II complex > reaction center complex > component PsbI (7)
